# Sulfur metabolism - Gordonia alkanivorans
KEGG pathway gav00920
Organism: Gordonia alkanivorans (Prokaryotes > Bacteria > Actinomycetota > Gordonia)
Projected from a reference pathway through KEGG orthologs, so not all of it need apply to this organism.
Class: Metabolism > Energy metabolism

Sulfur is an essential element for life and the metabolism of organic sulfur compounds plays an important role in the global sulfur cycle. Sulfur occurs in various oxidation states ranging from +6 in sulfate to -2 in sulfide (H2S). Sulfate reduction can occur in both an energy consuming assimilatory pathway and an energy producing dissimilatory pathway. The assimilatory pathway, which is found in a wide range of organisms, produces reduced sulfur compounds for the biosynthesis of S-containing amino acids and does not lead to direct excretion of sulfide. In the dissimilatory pathway, which is restricted to obligatory anaerobic bacterial and archaeal lineages, sulfate (or sulfur) is the terminal electron acceptor of the respiratory chain producing large quantities of inorganic sulfide. Both pathways start from the activation of sulfate by reaction with ATP to form adenylyl sulfate (APS). In the assimilatory pathway APS is converted to 3'-phosphoadenylyl sulfate (PAPS) and then reduced to sulfite, and sulfite is further reduced to sulfide by the assimilatory sulfite reductase. In the dissimilatory pathway APS is directly reduced to sulfite, and sulfite is further reduced to sulfide by the dissimilatory sulfite reductase. The capacity for oxidation of sulfur is quite widespread among bacteria and archaea, comprising phototrophs and chemolithoautotrophs. The SOX (sulfur-oxidation) system is a well-known sulfur oxidation pathway and is found in both photosynthetic and non-photosynthetic sulfur-oxidizing bacteria. Green sulfur bacteria and purple sulfur bacteria carry out anoxygenic photosynthesis with reduced sulfur compounds such as sulfide and elemental sulfur, as well as thiosulfate (in some species with the SOX system), as the electron donor for photoautotrophic growth. In some chemolithoautotrophic sulfur oxidizers (such as Thiobacillus denitrificans), it has been suggested that dissimilatory sulfur reduction enzymes operate in the reverse direction, forming a sulfur oxidation pathway from sulfite to APS and then to sulfate.

Assimilatory sulfate reduction, sulfate => H2S (module M00176, complete in this genome):
1. Sulfate <=> Adenylyl sulfate. ATP + Sulfate <=> Diphosphate + Adenylyl sulfate (R00529, EC 2.7.7.4). Catalysed by bifunctional enzyme CysN/CysC: cysC (C5O27_00740); sulfate adenylyltransferase subunit 1: C5O27_11680; sulfate adenylyltransferase subunit 2: C5O27_00745, C5O27_11685.
2. Adenylyl sulfate => 3'-Phosphoadenylyl sulfate. ATP + Adenylyl sulfate <=> ADP + 3'-Phosphoadenylyl sulfate (R00509, EC 2.7.1.25). Catalysed by bifunctional enzyme CysN/CysC: cysC.
3. 3'-Phosphoadenylyl sulfate => Sulfite. Thioredoxin + 3'-Phosphoadenylyl sulfate <=> Thioredoxin disulfide + Sulfite + Adenosine 3',5'-bisphosphate (R02021, EC 1.8.4.8). Catalysed by phosphoadenosine phosphosulfate reductase: C5O27_11690.
4. Sulfite <=> Hydrogen sulfide. Hydrogen sulfide + 3 NADP+ + 3 H2O <=> Sulfite + 3 NADPH + 3 H+ (R00858, EC 1.8.1.2). Catalysed by sulfite reductase (NADPH) flavoprotein alpha-component: C5O27_18415, C5O27_20650. Alternatively: Hydrogen sulfide + 6 Oxidized ferredoxin + 3 H2O <=> Sulfite + 6 Reduced ferredoxin + 6 H+ (R00859, EC 1.8.7.1). Catalysed by sulfite reductase (ferredoxin): C5O27_11695.

Further reactions:
  O-Acetyl-L-serine + Hydrogen sulfide => L-Cysteine. O-Acetyl-L-serine + Hydrogen sulfide <=> L-Cysteine + Acetate (R00897, EC 2.5.1.47). Catalysed by cysteine synthase: C5O27_00025.
  3'-Phosphoadenylyl sulfate => Adenylyl sulfate. 3'-Phosphoadenylyl sulfate + H2O <=> Adenylyl sulfate + Orthophosphate (R00508, EC 3.1.3.7). Catalysed by 3'(2'), 5'-bisphosphate nucleotidase: C5O27_21030, C5O27_00735; bifunctional oligoribonuclease and PAP phosphatase NrnA: C5O27_13565.
  O-Succinyl-L-homoserine + Hydrogen sulfide => Succinate + L-Homocysteine. O-Succinyl-L-homoserine + Hydrogen sulfide <=> L-Homocysteine + Succinate (R01288, EC 2.5.1.48, 2.5.1.-). Catalysed by cystathionine gamma-synthase: C5O27_19740; O-succinylhomoserine sulfhydrylase: C5O27_07885.
  Hydrogen sulfide => Polysulfide. n Hydrogen sulfide + n Quinone <=> Polysulfide + n Hydroquinone (R10152, EC 1.8.5.4). Catalysed by sulfide:quinone oxidoreductase: C5O27_10375.
  Methanethiol => Dimethyl sulfide. S-Adenosyl-L-methionine + Methanethiol <=> S-Adenosyl-L-homocysteine + Dimethyl sulfide (R11546, EC 2.1.1.334). Catalysed by methanethiol S-methyltransferase: C5O27_11580.
  Thiosulfate => Sulfite. Thiosulfate + Cyanide ion <=> Sulfite + Thiocyanate (R01931, EC 2.8.1.1). Catalysed by thiosulfate/3-mercaptopyruvate sulfurtransferase: C5O27_18790, C5O27_14125, C5O27_06865, C5O27_08345, C5O27_07400.
  L-Homoserine => O-Succinyl-L-homoserine. Succinyl-CoA + L-Homoserine <=> CoA + O-Succinyl-L-homoserine (R01777, EC 2.3.1.46). Catalysed by homoserine O-acetyltransferase/O-succinyltransferase: C5O27_19175.
  Taurine => Sulfite. Taurine + 2-Oxoglutarate + Oxygen <=> Sulfite + Aminoacetaldehyde + Succinate + CO2 (R05320, EC 1.14.11.17). Catalysed by taurine dioxygenase: C5O27_20775.
  Alkanesulfonate => Sulfite. Alkanesulfonate + Reduced FMN + Oxygen <=> Aldehyde + FMN + Sulfite + H2O (R07210, EC 1.14.14.5). Catalysed by FMN reductase: C5O27_09205; alkanesulfonate monooxygenase: C5O27_19950.
  Dimethyl sulfone => Methanesulfonic acid. Dimethyl sulfone + 2 Reduced FMN + 2 Oxygen <=> Methanesulfonic acid + Formaldehyde + 2 FMN + 2 H2O (R10203, EC 1.14.14.35). Catalysed by dimethylsulfone monooxygenase: sfnG (C5O27_19945).
  Methanesulfonic acid => Sulfite. Methanesulfonic acid + Reduced FMN + Oxygen <=> FMN + Sulfite + H2O + Formaldehyde (R10206, EC 1.14.14.34, 1.14.14.5). Catalysed by FMN reductase: C5O27_09205; alkanesulfonate monooxygenase: C5O27_19950.

Other genes on the map:
  C5O27_11645: sulfate ABC transporter substrate-binding protein [K23163]
  cysT (C5O27_11650): sulfate ABC transporter permease subunit CysT [K02046]
  cysW (C5O27_11655): sulfate ABC transporter permease subunit CysW [K02047]
  C5O27_11660: sulfate ABC transporter ATP-binding protein [K02045; EC 7.3.2.3]

Compounds on the reference map, across all species:
Acetate; Succinate; 3'-Phosphoadenylyl sulfate; Adenosine 3',5'-bisphosphate; Sulfate; L-Serine; Acetaldehyde; Sulfur; Sulfite; L-Cysteine; L-Homocysteine; Adenylyl sulfate; Taurine; L-Homoserine; Hydrogen sulfide; Thiosulfate; Methanethiol; Dimethyl sulfide; O-Acetyl-L-serine; O-Succinyl-L-homoserine; Trithionate; Tetrathionate; 2-(Methylthio)ethanesulfonate; S,S-Dimethyl-beta-propiothetin; 3-(Methylthio)propanoate; Dimethyl sulfone; Dimethyl sulfoxide; Methanesulfonic acid; Alkanesulfonate; S-Sulfanylglutathione; Polysulfide; 3-(Methylthio)propanoyl-CoA; 3-(Methylthio)acryloyl-CoA; Protein-trisulfide

Modules complete in this genome:
  Assimilatory sulfate reduction, sulfate => H2S (M00176)

Related pathways:
  Glycine, serine and threonine metabolism; Cysteine and methionine metabolism; Methane metabolism; Other carbon fixation pathways
